FAD biosynthesis in Nonomuraea polychroma

Class: Cofactor biosynthesis. Proteins placed by automatic annotation (unreviewed entries).

Sub-pathway: FAD from FMN
Step 1 of 1: FAD synthase (EC 2.7.7.2); riboflavin kinase (EC 2.7.1.26). Genes: EDD27_0322 (A0A438LX24)
  FMN + ATP + H(+) = FAD + diphosphate [RHEA:17237]
  riboflavin + ATP = FMN + ADP + H(+) [RHEA:14357]
